# Amino acid metabolism > degradation > branched-chain amino acid > acyl-CoA dehydrogenase oxidation

Organism: Dioscorea dumetorum
Source: MapMan bin assignment (PLAZA 5.0)

Amino acid metabolism > degradation > branched-chain amino acid > acyl-CoA dehydrogenase oxidation > ETF electron transfer flavoprotein heterodimer (5):
- DDU031G0009
- DDU256G0224
- DDU588G0019
- DDU590G0002
- DDU689G0014

Amino acid metabolism > degradation > branched-chain amino acid > acyl-CoA dehydrogenase oxidation > electron transfer flavoprotein-ubiquinone oxidoreductase (ETF-QO) (2):
- DDU292G0022
- DDU469G0194

Identifier: 4.2.7.8
Parent bin: Amino acid metabolism > degradation > branched-chain amino acid
Child terms with annotated genes: Amino acid metabolism > degradation > branched-chain amino acid > acyl-CoA dehydrogenase oxidation > ETF electron transfer flavoprotein heterodimer (5); Amino acid metabolism > degradation > branched-chain amino acid > acyl-CoA dehydrogenase oxidation > electron transfer flavoprotein-ubiquinone oxidoreductase (ETF-QO) (2)
